Cell cycle organisation > mitosis and meiosis > chromosome segregation > kinetochore proteins > NDC80 outer kinetochore complex > component MUN/SPC24
Triticum turgidum, MapMan bin assignment (PLAZA 5.0)

Identifier: 13.3.2.3.2.4
Parent bin: Cell cycle organisation > mitosis and meiosis > chromosome segregation > kinetochore proteins > NDC80 outer kinetochore complex

Genes assigned to this bin (2):
- TRITD2Bv1G157400
- TRITD2Av1G191290
